# Arl14ep
Organism: Rattus norvegicus (translated from human by orthology)
Identifier: Q5FVK8
Protein name: ARL14 effector protein

Regulation collected from pathway and interaction resources:
Binding partners, no direction known: Setdb2 [HINT, HuRI, IntAct; PMID 33961781, 25416956, 31515488, 32296183]